One subsystem of ecModel_batch_curated (Yeast-Species-GEMs, ec_Schizosaccharomyces_pombe_GEM), a genome-scale metabolic model of Schizosaccharomyces pombe: 59 reactions and 13 genes.

- UDP-D-glucose → pmet_r_0005 in the cytoplasm. 1,3-beta-glucan synthase (arm), encoded by (BGS3_SCHPO and ELOH1_SCHPO) or (BGS2_SCHPO and ELOH1_SCHPO) or (BGS4_SCHPO and ELOH1_SCHPO) or (BGS1_SCHPO and ELOH1_SCHPO) or BGS3_SCHPO or BGS2_SCHPO or BGS4_SCHPO or BGS1_SCHPO.
- pmet_r_0005 [cytoplasm] + 5.3385e-06 prot_Q9P377 [cytoplasm] + 5.3385e-06 prot_Q9UTF7 [cytoplasm] → (1->3)-beta-D-glucan [cell envelope] + H+ [cytoplasm] + UDP [cytoplasm]. 1,3-beta-glucan synthase (No1), encoded by BGS3_SCHPO and ELOH1_SCHPO.
- pmet_r_0005 [cytoplasm] + 5.3385e-06 prot_Q9UTF7 [cytoplasm] + 5.3385e-06 prot_O13967 [cytoplasm] → (1->3)-beta-D-glucan [cell envelope] + H+ [cytoplasm] + UDP [cytoplasm]. 1,3-beta-glucan synthase (No2), encoded by BGS2_SCHPO and ELOH1_SCHPO.
- pmet_r_0005 [cytoplasm] + 5.3385e-06 prot_Q9UTF7 [cytoplasm] + 5.3385e-06 prot_O74475 [cytoplasm] → (1->3)-beta-D-glucan [cell envelope] + H+ [cytoplasm] + UDP [cytoplasm]. 1,3-beta-glucan synthase (No3), encoded by BGS4_SCHPO and ELOH1_SCHPO.
- pmet_r_0005 [cytoplasm] + 5.3385e-06 prot_Q9UTF7 [cytoplasm] + 5.3385e-06 prot_Q10287 [cytoplasm] → (1->3)-beta-D-glucan [cell envelope] + H+ [cytoplasm] + UDP [cytoplasm]. 1,3-beta-glucan synthase (No4), encoded by BGS1_SCHPO and ELOH1_SCHPO.
- pmet_r_0005 [cytoplasm] + 5.3385e-06 prot_Q9P377 [cytoplasm] → (1->3)-beta-D-glucan [cell envelope] + H+ [cytoplasm] + UDP [cytoplasm]. 1,3-beta-glucan synthase (No5), encoded by BGS3_SCHPO.
- pmet_r_0005 [cytoplasm] + 5.3385e-06 prot_O13967 [cytoplasm] → (1->3)-beta-D-glucan [cell envelope] + H+ [cytoplasm] + UDP [cytoplasm]. 1,3-beta-glucan synthase (No6), encoded by BGS2_SCHPO.
- pmet_r_0005 [cytoplasm] + 5.3385e-06 prot_O74475 [cytoplasm] → (1->3)-beta-D-glucan [cell envelope] + H+ [cytoplasm] + UDP [cytoplasm]. 1,3-beta-glucan synthase (No7), encoded by BGS4_SCHPO.
- pmet_r_0005 [cytoplasm] + 5.3385e-06 prot_Q10287 [cytoplasm] → (1->3)-beta-D-glucan [cell envelope] + H+ [cytoplasm] + UDP [cytoplasm]. 1,3-beta-glucan synthase (No8), encoded by BGS1_SCHPO.
- 2 hydrogen peroxide [peroxisome] + 2.2222e-09 prot_P55306 [cytoplasm] → 2 H2O [peroxisome] + oxygen [peroxisome]. catalase (No1), encoded by CATA_SCHPO.
- dihydroxyacetone phosphate + H+ + NADH → pmet_r_0491 in the cytoplasm. glycerol-3-phosphate dehydrogenase (NAD) (arm), encoded by GPD1_SCHPO or GPD2_SCHPO.
- pmet_r_0491 + 7.1225e-07 prot_P21696 → glycerol 3-phosphate + NAD in the cytoplasm. glycerol-3-phosphate dehydrogenase (NAD) (No1), encoded by GPD1_SCHPO.
- pmet_r_0491 + 7.1225e-07 prot_Q09845 → glycerol 3-phosphate + NAD in the cytoplasm. glycerol-3-phosphate dehydrogenase (NAD) (No2), encoded by GPD2_SCHPO.
- dihydroxyacetone phosphate + H+ + NADH → pmet_r_0492 in the mitochondrion. glycerol-3-phosphate dehydrogenase (NAD) (arm), encoded by GPD1_SCHPO or GPD2_SCHPO.
- 7.1225e-07 prot_P21696 [cytoplasm] + pmet_r_0492 [mitochondrion] → glycerol 3-phosphate [mitochondrion] + NAD [mitochondrion]. glycerol-3-phosphate dehydrogenase (NAD) (No1), encoded by GPD1_SCHPO.
- 7.1225e-07 prot_Q09845 [cytoplasm] + pmet_r_0492 [mitochondrion] → glycerol 3-phosphate [mitochondrion] + NAD [mitochondrion]. glycerol-3-phosphate dehydrogenase (NAD) (No2), encoded by GPD2_SCHPO.
- H+ + methylglyoxal + NADPH → pmet_r_0688 in the cytoplasm. L-lactaldehyde:NADP+ 1-oxidoreductase (arm), encoded by YAUB_SCHPO or YKJ7_SCHPO.
- 2.073e-05 prot_Q10166 + pmet_r_0688 → (S)-lactaldehyde + NADP(+) in the cytoplasm. L-lactaldehyde:NADP+ 1-oxidoreductase (No1), encoded by YAUB_SCHPO.
- pmet_r_0688 + 7.716e-08 prot_Q9UT59 → (S)-lactaldehyde + NADP(+) in the cytoplasm. L-lactaldehyde:NADP+ 1-oxidoreductase (No2), encoded by YKJ7_SCHPO.
- ATP + 1-phosphatidyl-1D-myo-inositol (1-16:0, 2-16:1) → pmet_r_2820 in the cell envelope. phosphatidylinositol 4-kinase (1-16:0, 2-16:1), cell envelope (arm), encoded by LSB6_SCHPO or STT4_SCHPO.
- pmet_r_2820 [cell envelope] + 0.00010028 prot_Q9UT42 [cytoplasm] → H+ [cell envelope] + ADP [cell envelope] + 1-phosphatidyl-1D-myo-inositol 4-phosphate (1-16:0, 2-16:1) [cell envelope]. phosphatidylinositol 4-kinase (1-16:0, 2-16:1), cell envelope (No1), encoded by LSB6_SCHPO.
- ATP [cell envelope] + 1-phosphatidyl-1D-myo-inositol 4-phosphate (1-16:0, 2-16:1) [cell envelope] + 0.00015525 prot_O13853 [cytoplasm] → H+ [cell envelope] + ADP [cell envelope] + 1-phosphatidyl-1D-myo-inositol 4,5-bisphosphate (1-16:0, 2-16:1) [cell envelope]. PI 4-P 5-kinase (1-16:0, 2-16:1), cell envelope (No1), encoded by ITS3_SCHPO.
- pmet_r_2820 [cell envelope] + 0.00010028 prot_Q9USR3 [cytoplasm] → H+ [cell envelope] + ADP [cell envelope] + 1-phosphatidyl-1D-myo-inositol 4-phosphate (1-16:0, 2-16:1) [cell envelope]. phosphatidylinositol 4-kinase (1-16:0, 2-16:1), cell envelope (No2), encoded by STT4_SCHPO.
- ATP + 1-phosphatidyl-1D-myo-inositol (1-16:1, 2-16:1) → pmet_r_2821 in the cell envelope. phosphatidylinositol 4-kinase (1-16:1, 2-16:1), cell envelope (arm), encoded by LSB6_SCHPO or STT4_SCHPO.
- 0.00010028 prot_Q9UT42 [cytoplasm] + pmet_r_2821 [cell envelope] → H+ [cell envelope] + ADP [cell envelope] + 1-phosphatidyl-1D-myo-inositol 4-phosphate (1-16:1, 2-16:1) [cell envelope]. phosphatidylinositol 4-kinase (1-16:1, 2-16:1), cell envelope (No1), encoded by LSB6_SCHPO.
- ATP [cell envelope] + 1-phosphatidyl-1D-myo-inositol 4-phosphate (1-16:1, 2-16:1) [cell envelope] + 0.00015525 prot_O13853 [cytoplasm] → H+ [cell envelope] + ADP [cell envelope] + 1-phosphatidyl-1D-myo-inositol 4,5-bisphosphate (1-16:1, 2-16:1) [cell envelope]. PI 4-P 5-kinase (1-16:1, 2-16:1), cell envelope (No1), encoded by ITS3_SCHPO.
- 0.00010028 prot_Q9USR3 [cytoplasm] + pmet_r_2821 [cell envelope] → H+ [cell envelope] + ADP [cell envelope] + 1-phosphatidyl-1D-myo-inositol 4-phosphate (1-16:1, 2-16:1) [cell envelope]. phosphatidylinositol 4-kinase (1-16:1, 2-16:1), cell envelope (No2), encoded by STT4_SCHPO.
- ATP + 1-phosphatidyl-1D-myo-inositol (1-18:0, 2-16:1) → pmet_r_2822 in the cell envelope. phosphatidylinositol 4-kinase (1-18:0, 2-16:1), cell envelope (arm), encoded by LSB6_SCHPO or STT4_SCHPO.
- 0.00010028 prot_Q9UT42 [cytoplasm] + pmet_r_2822 [cell envelope] → H+ [cell envelope] + ADP [cell envelope] + 1-phosphatidyl-1D-myo-inositol 4-phosphate (1-18:0, 2-16:1) [cell envelope]. phosphatidylinositol 4-kinase (1-18:0, 2-16:1), cell envelope (No1), encoded by LSB6_SCHPO.
- ATP [cell envelope] + 1-phosphatidyl-1D-myo-inositol 4-phosphate (1-18:0, 2-16:1) [cell envelope] + 0.00015525 prot_O13853 [cytoplasm] → H+ [cell envelope] + ADP [cell envelope] + 1-phosphatidyl-1D-myo-inositol 4,5-bisphosphate (1-18:0, 2-16:1) [cell envelope]. PI 4-P 5-kinase (1-18:0, 2-16:1), cell envelope (No1), encoded by ITS3_SCHPO.
- 0.00010028 prot_Q9USR3 [cytoplasm] + pmet_r_2822 [cell envelope] → H+ [cell envelope] + ADP [cell envelope] + 1-phosphatidyl-1D-myo-inositol 4-phosphate (1-18:0, 2-16:1) [cell envelope]. phosphatidylinositol 4-kinase (1-18:0, 2-16:1), cell envelope (No2), encoded by STT4_SCHPO.
- ATP + 1-phosphatidyl-1D-myo-inositol (1-18:1, 2-16:1) → pmet_r_2823 in the cell envelope. phosphatidylinositol 4-kinase (1-18:1, 2-16:1), cell envelope (arm), encoded by LSB6_SCHPO or STT4_SCHPO.
- 0.00010028 prot_Q9UT42 [cytoplasm] + pmet_r_2823 [cell envelope] → H+ [cell envelope] + ADP [cell envelope] + 1-phosphatidyl-1D-myo-inositol 4-phosphate (1-18:1, 2-16:1) [cell envelope]. phosphatidylinositol 4-kinase (1-18:1, 2-16:1), cell envelope (No1), encoded by LSB6_SCHPO.
- ATP [cell envelope] + 1-phosphatidyl-1D-myo-inositol 4-phosphate (1-18:1, 2-16:1) [cell envelope] + 0.00015525 prot_O13853 [cytoplasm] → H+ [cell envelope] + ADP [cell envelope] + 1-phosphatidyl-1D-myo-inositol 4,5-bisphosphate (1-18:1, 2-16:1) [cell envelope]. PI 4-P 5-kinase (1-18:1, 2-16:1), cell envelope (No1), encoded by ITS3_SCHPO.
- 0.00010028 prot_Q9USR3 [cytoplasm] + pmet_r_2823 [cell envelope] → H+ [cell envelope] + ADP [cell envelope] + 1-phosphatidyl-1D-myo-inositol 4-phosphate (1-18:1, 2-16:1) [cell envelope]. phosphatidylinositol 4-kinase (1-18:1, 2-16:1), cell envelope (No2), encoded by STT4_SCHPO.
- ATP + 1-phosphatidyl-1D-myo-inositol (1-16:0, 2-18:1) → pmet_r_2824 in the cell envelope. phosphatidylinositol 4-kinase (1-16:0, 2-18:1), cell envelope (arm), encoded by LSB6_SCHPO or STT4_SCHPO.
- 0.00010028 prot_Q9UT42 [cytoplasm] + pmet_r_2824 [cell envelope] → H+ [cell envelope] + ADP [cell envelope] + 1-phosphatidyl-1D-myo-inositol 4-phosphate (1-16:0, 2-18:1) [cell envelope]. phosphatidylinositol 4-kinase (1-16:0, 2-18:1), cell envelope (No1), encoded by LSB6_SCHPO.
- ATP [cell envelope] + 1-phosphatidyl-1D-myo-inositol 4-phosphate (1-16:0, 2-18:1) [cell envelope] + 0.00015525 prot_O13853 [cytoplasm] → H+ [cell envelope] + ADP [cell envelope] + 1-phosphatidyl-1D-myo-inositol 4,5-bisphosphate (1-16:0, 2-18:1) [cell envelope]. PI 4-P 5-kinase (1-16:0, 2-18:1), cell envelope (No1), encoded by ITS3_SCHPO.
- 0.00010028 prot_Q9USR3 [cytoplasm] + pmet_r_2824 [cell envelope] → H+ [cell envelope] + ADP [cell envelope] + 1-phosphatidyl-1D-myo-inositol 4-phosphate (1-16:0, 2-18:1) [cell envelope]. phosphatidylinositol 4-kinase (1-16:0, 2-18:1), cell envelope (No2), encoded by STT4_SCHPO.
- ATP + 1-phosphatidyl-1D-myo-inositol (1-16:1, 2-18:1) → pmet_r_2825 in the cell envelope. phosphatidylinositol 4-kinase (1-16:1, 2-18:1), cell envelope (arm), encoded by LSB6_SCHPO or STT4_SCHPO.
- 0.00010028 prot_Q9UT42 [cytoplasm] + pmet_r_2825 [cell envelope] → H+ [cell envelope] + ADP [cell envelope] + 1-phosphatidyl-1D-myo-inositol 4-phosphate (1-16:1, 2-18:1) [cell envelope]. phosphatidylinositol 4-kinase (1-16:1, 2-18:1), cell envelope (No1), encoded by LSB6_SCHPO.
- ATP [cell envelope] + 1-phosphatidyl-1D-myo-inositol 4-phosphate (1-16:1, 2-18:1) [cell envelope] + 0.00015525 prot_O13853 [cytoplasm] → H+ [cell envelope] + ADP [cell envelope] + 1-phosphatidyl-1D-myo-inositol 4,5-bisphosphate (1-16:1, 2-18:1) [cell envelope]. PI 4-P 5-kinase (1-16:1, 2-18:1), cell envelope (No1), encoded by ITS3_SCHPO.
- 0.00010028 prot_Q9USR3 [cytoplasm] + pmet_r_2825 [cell envelope] → H+ [cell envelope] + ADP [cell envelope] + 1-phosphatidyl-1D-myo-inositol 4-phosphate (1-16:1, 2-18:1) [cell envelope]. phosphatidylinositol 4-kinase (1-16:1, 2-18:1), cell envelope (No2), encoded by STT4_SCHPO.
- ATP + 1-phosphatidyl-1D-myo-inositol (1-18:0, 2-18:1) → pmet_r_2826 in the cell envelope. phosphatidylinositol 4-kinase (1-18:0, 2-18:1), cell envelope (arm), encoded by LSB6_SCHPO or STT4_SCHPO.
- 0.00010028 prot_Q9UT42 [cytoplasm] + pmet_r_2826 [cell envelope] → H+ [cell envelope] + ADP [cell envelope] + 1-phosphatidyl-1D-myo-inositol 4-phosphate (1-18:0, 2-18:1) [cell envelope]. phosphatidylinositol 4-kinase (1-18:0, 2-18:1), cell envelope (No1), encoded by LSB6_SCHPO.
- ATP [cell envelope] + 1-phosphatidyl-1D-myo-inositol 4-phosphate (1-18:0, 2-18:1) [cell envelope] + 0.00015525 prot_O13853 [cytoplasm] → H+ [cell envelope] + ADP [cell envelope] + 1-phosphatidyl-1D-myo-inositol 4,5-bisphosphate (1-18:0, 2-18:1) [cell envelope]. PI 4-P 5-kinase (1-18:0, 2-18:1), cell envelope (No1), encoded by ITS3_SCHPO.
- 0.00010028 prot_Q9USR3 [cytoplasm] + pmet_r_2826 [cell envelope] → H+ [cell envelope] + ADP [cell envelope] + 1-phosphatidyl-1D-myo-inositol 4-phosphate (1-18:0, 2-18:1) [cell envelope]. phosphatidylinositol 4-kinase (1-18:0, 2-18:1), cell envelope (No2), encoded by STT4_SCHPO.
- ATP + 1-phosphatidyl-1D-myo-inositol (1-18:1, 2-18:1) → pmet_r_2827 in the cell envelope. phosphatidylinositol 4-kinase (1-18:1, 2-18:1), cell envelope (arm), encoded by LSB6_SCHPO or STT4_SCHPO.
- 0.00010028 prot_Q9UT42 [cytoplasm] + pmet_r_2827 [cell envelope] → H+ [cell envelope] + ADP [cell envelope] + 1-phosphatidyl-1D-myo-inositol 4-phosphate (1-18:1, 2-18:1) [cell envelope]. phosphatidylinositol 4-kinase (1-18:1, 2-18:1), cell envelope (No1), encoded by LSB6_SCHPO.
- ATP [cell envelope] + 1-phosphatidyl-1D-myo-inositol 4-phosphate (1-18:1, 2-18:1) [cell envelope] + 0.00015525 prot_O13853 [cytoplasm] → H+ [cell envelope] + ADP [cell envelope] + 1-phosphatidyl-1D-myo-inositol 4,5-bisphosphate (1-18:1, 2-18:1) [cell envelope]. PI 4-P 5-kinase (1-18:1, 2-18:1), cell envelope (No1), encoded by ITS3_SCHPO.
- 0.00010028 prot_Q9USR3 [cytoplasm] + pmet_r_2827 [cell envelope] → H+ [cell envelope] + ADP [cell envelope] + 1-phosphatidyl-1D-myo-inositol 4-phosphate (1-18:1, 2-18:1) [cell envelope]. phosphatidylinositol 4-kinase (1-18:1, 2-18:1), cell envelope (No2), encoded by STT4_SCHPO.
- ATP [nucleus] + 1-phosphatidyl-1D-myo-inositol 4-phosphate (1-16:0, 2-16:1) [nucleus] + 0.00015525 prot_O13853 [cytoplasm] → ADP [nucleus] + H+ [nucleus] + 1-phosphatidyl-1D-myo-inositol 4,5-bisphosphate (1-16:0, 2-16:1) [nucleus]. PI 4-P 5-kinase (1-16:0, 2-16:1), nucleus (No1), encoded by ITS3_SCHPO.
- ATP [nucleus] + 1-phosphatidyl-1D-myo-inositol 4-phosphate (1-16:1, 2-16:1) [nucleus] + 0.00015525 prot_O13853 [cytoplasm] → ADP [nucleus] + H+ [nucleus] + 1-phosphatidyl-1D-myo-inositol 4,5-bisphosphate (1-16:1, 2-16:1) [nucleus]. PI 4-P 5-kinase (1-16:1, 2-16:1), nucleus (No1), encoded by ITS3_SCHPO.
- ATP [nucleus] + 1-phosphatidyl-1D-myo-inositol 4-phosphate (1-18:0, 2-16:1) [nucleus] + 0.00015525 prot_O13853 [cytoplasm] → ADP [nucleus] + H+ [nucleus] + 1-phosphatidyl-1D-myo-inositol 4,5-bisphosphate (1-18:0, 2-16:1) [nucleus]. PI 4-P 5-kinase (1-18:0, 2-16:1), nucleus (No1), encoded by ITS3_SCHPO.
- ATP [nucleus] + 1-phosphatidyl-1D-myo-inositol 4-phosphate (1-18:1, 2-16:1) [nucleus] + 0.00015525 prot_O13853 [cytoplasm] → ADP [nucleus] + H+ [nucleus] + 1-phosphatidyl-1D-myo-inositol 4,5-bisphosphate (1-18:1, 2-16:1) [nucleus]. PI 4-P 5-kinase (1-18:1, 2-16:1), nucleus (No1), encoded by ITS3_SCHPO.
- ATP [nucleus] + 1-phosphatidyl-1D-myo-inositol 4-phosphate (1-16:0, 2-18:1) [nucleus] + 0.00015525 prot_O13853 [cytoplasm] → ADP [nucleus] + H+ [nucleus] + 1-phosphatidyl-1D-myo-inositol 4,5-bisphosphate (1-16:0, 2-18:1) [nucleus]. PI 4-P 5-kinase (1-16:0, 2-18:1), nucleus (No1), encoded by ITS3_SCHPO.
- ATP [nucleus] + 1-phosphatidyl-1D-myo-inositol 4-phosphate (1-16:1, 2-18:1) [nucleus] + 0.00015525 prot_O13853 [cytoplasm] → ADP [nucleus] + H+ [nucleus] + 1-phosphatidyl-1D-myo-inositol 4,5-bisphosphate (1-16:1, 2-18:1) [nucleus]. PI 4-P 5-kinase (1-16:1, 2-18:1), nucleus (No1), encoded by ITS3_SCHPO.
- ATP [nucleus] + 1-phosphatidyl-1D-myo-inositol 4-phosphate (1-18:0, 2-18:1) [nucleus] + 0.00015525 prot_O13853 [cytoplasm] → ADP [nucleus] + H+ [nucleus] + 1-phosphatidyl-1D-myo-inositol 4,5-bisphosphate (1-18:0, 2-18:1) [nucleus]. PI 4-P 5-kinase (1-18:0, 2-18:1), nucleus (No1), encoded by ITS3_SCHPO.
- ATP [nucleus] + 1-phosphatidyl-1D-myo-inositol 4-phosphate (1-18:1, 2-18:1) [nucleus] + 0.00015525 prot_O13853 [cytoplasm] → ADP [nucleus] + H+ [nucleus] + 1-phosphatidyl-1D-myo-inositol 4,5-bisphosphate (1-18:1, 2-18:1) [nucleus]. PI 4-P 5-kinase (1-18:1, 2-18:1), nucleus (No1), encoded by ITS3_SCHPO.

Subsystem: MAPK signaling pathway - yeast